A KEGG organism pathway
Organism: Candidatus Sarcina troglodytae (Prokaryotes > Bacteria > Clostridia > Sarcina)
The steps and any description are KEGG's general ones. This genome's genes are matched to them by orthology.

## Reactions
  UDP-N-acetyl-alpha-D-glucosamine => UDP-N-acetyl-3-(1-carboxyvinyl)-D-glucosamine. Phosphoenolpyruvate + UDP-N-acetyl-alpha-D-glucosamine <=> UDP-N-acetyl-3-(1-carboxyvinyl)-D-glucosamine + Orthophosphate (R00660, EC 2.5.1.7). Catalysed by UDP-N-acetylglucosamine 1-carboxyvinyltransferase: murA (HH195_08845), HH195_11155.
  UDP-N-acetyl-3-(1-carboxyvinyl)-D-glucosamine => UDP-N-acetylmuramate. UDP-N-acetylmuramate + NAD+ <=> UDP-N-acetyl-3-(1-carboxyvinyl)-D-glucosamine + NADH + H+ (R03191, EC 1.3.1.98). Catalysed by UDP-N-acetylmuramate dehydrogenase: murB (HH195_00875).
  UDP-N-acetylmuramate => UDP-N-acetylmuramoyl-L-alanine. ATP + UDP-N-acetylmuramate + L-Alanine <=> ADP + Orthophosphate + UDP-N-acetylmuramoyl-L-alanine (R03193, EC 6.3.2.8). Catalysed by UDP-N-acetylmuramate--alanine ligase: HH195_10175.
  UDP-N-acetylmuramoyl-L-alanine => UDP-N-acetylmuramoyl-L-alanyl-D-glutamate. ATP + UDP-N-acetylmuramoyl-L-alanine + D-Glutamate <=> ADP + Orthophosphate + UDP-N-acetylmuramoyl-L-alanyl-D-glutamate (R02783, EC 6.3.2.9). Catalysed by UDP-N-acetylmuramoylalanine--D-glutamate ligase: HH195_10010.
  UDP-N-acetylmuramoyl-L-alanyl-gamma-D-glutamyl-L-lysine + D-Alanyl-D-alanine => UDPMurNAc(oyl-L-Ala-D-gamma-Glu-L-Lys-D-Ala-D-Ala). ATP + UDP-N-acetylmuramoyl-L-alanyl-gamma-D-glutamyl-L-lysine + D-Alanyl-D-alanine <=> ADP + Orthophosphate + UDPMurNAc(oyl-L-Ala-D-gamma-Glu-L-Lys-D-Ala-D-Ala) (R04573, EC 6.3.2.10). Catalysed by UDP-N-acetylmuramoyl-tripeptide--D-alanyl-D-alanine ligase: HH195_07500.
  UDPMurNAc(oyl-L-Ala-D-gamma-Glu-L-Lys-D-Ala-D-Ala) + di-trans,poly-cis-Undecaprenyl phosphate => MurAc(oyl-L-Ala-D-gamma-Glu-L-Lys-D-Ala-D-Ala)-diphospho-undecaprenol. UDPMurNAc(oyl-L-Ala-D-gamma-Glu-L-Lys-D-Ala-D-Ala) + di-trans,poly-cis-Undecaprenyl phosphate <=> UMP + MurAc(oyl-L-Ala-D-gamma-Glu-L-Lys-D-Ala-D-Ala)-diphospho-undecaprenol (R05629, EC 2.7.8.13). Catalysed by phospho-N-acetylmuramoyl-pentapeptide-transferase: HH195_07495.
  MurAc(oyl-L-Ala-D-gamma-Glu-L-Lys-D-Ala-D-Ala)-diphospho-undecaprenol => Undecaprenyl-diphospho-N-acetylmuramoyl-(N-acetylglucosamine)-L-alanyl-gamma-D-glutamyl-L-lysyl-D-alanyl-D-alanine. MurAc(oyl-L-Ala-D-gamma-Glu-L-Lys-D-Ala-D-Ala)-diphospho-undecaprenol + UDP-N-acetyl-alpha-D-glucosamine <=> Undecaprenyl-diphospho-N-acetylmuramoyl-(N-acetylglucosamine)-L-alanyl-gamma-D-glutamyl-L-lysyl-D-alanyl-D-alanine + UDP (R05662, EC 2.4.1.227). Catalysed by UDP-N-acetylglucosamine--N-acetylmuramyl-(pentapeptide) pyrophosphoryl-undecaprenol N-acetylglucosamine transferase: HH195_08380.
  Undecaprenyl-diphospho-N-acetylmuramoyl-(N-acetylglucosamine)-L-alanyl-gamma-D-glutamyl-L-lysyl-D-alanyl-D-alanine => Undecaprenyl-diphospho-N-acetylmuramoyl-(N-acetylglucosamine)-L-alanyl-D-isoglutaminyl-L-lysyl-D-alanyl-D-alanine. ATP + Undecaprenyl-diphospho-N-acetylmuramoyl-(N-acetylglucosamine)-L-alanyl-gamma-D-glutamyl-L-lysyl-D-alanyl-D-alanine + Ammonia <=> ADP + Orthophosphate + Undecaprenyl-diphospho-N-acetylmuramoyl-(N-acetylglucosamine)-L-alanyl-D-isoglutaminyl-L-lysyl-D-alanyl-D-alanine (R05030, EC 6.3.5.13). Catalysed by lipid II isoglutaminyl synthase (glutamine-hydrolysing): HH195_03945; lipid II isoglutaminyl synthase (glutamine-hydrolysing): HH195_03950.
  UDP-N-acetylmuramoyl-L-alanyl-D-glutamate => UDP-N-acetylmuramoyl-L-alanyl-gamma-D-glutamyl-meso-2,6-diaminopimelate. ATP + UDP-N-acetylmuramoyl-L-alanyl-D-glutamate + meso-2,6-Diaminoheptanedioate <=> ADP + Orthophosphate + UDP-N-acetylmuramoyl-L-alanyl-gamma-D-glutamyl-meso-2,6-diaminopimelate (R02788, EC 6.3.2.13). Catalysed by UDP-N-acetylmuramoyl-L-alanyl-D-glutamate--2,6-diaminopimelate ligase: HH195_07505.
  UDP-N-acetylmuramoyl-L-alanyl-gamma-D-glutamyl-meso-2,6-diaminopimelate + D-Alanyl-D-alanine => UDP-N-acetylmuramoyl-L-alanyl-D-glutamyl-6-carboxy-L-lysyl-D-alanyl-D-alanine. ATP + UDP-N-acetylmuramoyl-L-alanyl-gamma-D-glutamyl-meso-2,6-diaminopimelate + D-Alanyl-D-alanine <=> ADP + Orthophosphate + UDP-N-acetylmuramoyl-L-alanyl-D-glutamyl-6-carboxy-L-lysyl-D-alanyl-D-alanine (R04617, EC 6.3.2.10). Catalysed by UDP-N-acetylmuramoyl-tripeptide--D-alanyl-D-alanine ligase: HH195_07500.
  UDP-N-acetylmuramoyl-L-alanyl-D-glutamyl-6-carboxy-L-lysyl-D-alanyl-D-alanine + di-trans,poly-cis-Undecaprenyl phosphate => Undecaprenyl-diphospho-N-acetylmuramoyl-L-alanyl-D-glutamyl-meso-2,6-diaminopimeloyl-D-alanyl-D-alanine. UDP-N-acetylmuramoyl-L-alanyl-D-glutamyl-6-carboxy-L-lysyl-D-alanyl-D-alanine + di-trans,poly-cis-Undecaprenyl phosphate <=> UMP + Undecaprenyl-diphospho-N-acetylmuramoyl-L-alanyl-D-glutamyl-meso-2,6-diaminopimeloyl-D-alanyl-D-alanine (R05630, EC 2.7.8.13). Catalysed by phospho-N-acetylmuramoyl-pentapeptide-transferase: HH195_07495.
  Undecaprenyl-diphospho-N-acetylmuramoyl-L-alanyl-D-glutamyl-meso-2,6-diaminopimeloyl-D-alanyl-D-alanine => Undecaprenyl-diphospho-N-acetylmuramoyl-(N-acetylglucosamine)-L-alanyl-D-glutamyl-meso-2,6-diaminopimeloyl-D-alanyl-D-alanine. Undecaprenyl-diphospho-N-acetylmuramoyl-L-alanyl-D-glutamyl-meso-2,6-diaminopimeloyl-D-alanyl-D-alanine + UDP-N-acetyl-alpha-D-glucosamine <=> Undecaprenyl-diphospho-N-acetylmuramoyl-(N-acetylglucosamine)-L-alanyl-D-glutamyl-meso-2,6-diaminopimeloyl-D-alanyl-D-alanine + UDP (R05032, EC 2.4.1.227). Catalysed by UDP-N-acetylglucosamine--N-acetylmuramyl-(pentapeptide) pyrophosphoryl-undecaprenol N-acetylglucosamine transferase: HH195_08380.
  UDP-N-acetyl-3-(1-carboxyvinyl)-D-glucosamine => UDP-N-acetylmuramate. UDP-N-acetylmuramate + NADP+ <=> UDP-N-acetyl-3-(1-carboxyvinyl)-D-glucosamine + NADPH + H+ (R03192, EC 1.3.1.98). Catalysed by UDP-N-acetylmuramate dehydrogenase: murB.
  D-Alanine <=> D-Alanyl-D-alanine. ATP + 2 D-Alanine <=> ADP + Orthophosphate + D-Alanyl-D-alanine (R01150, EC 6.3.2.4). Catalysed by D-alanine-D-alanine ligase: HH195_02735, HH195_02740.
  trans,trans-Farnesyl diphosphate => di-trans,poly-cis-Undecaprenyl diphosphate. trans,trans-Farnesyl diphosphate + 8 Isopentenyl diphosphate <=> di-trans,poly-cis-Undecaprenyl diphosphate + 8 Diphosphate (R06447, EC 2.5.1.31). Catalysed by undecaprenyl diphosphate synthase: HH195_06775.
  di-trans,poly-cis-Undecaprenyl diphosphate => di-trans,poly-cis-Undecaprenyl phosphate. di-trans,poly-cis-Undecaprenyl diphosphate + H2O <=> di-trans,poly-cis-Undecaprenyl phosphate + Orthophosphate (R05627, EC 3.6.1.27). Catalysed by undecaprenyl-diphosphatase: HH195_10585.

## Other genes on the map
  HH195_08050: PBP1A family penicillin-binding protein [K05366; EC 2.4.99.28, 3.4.16.4]
  HH195_00850: FtsW/RodA/SpoVE family cell cycle protein [K03588; EC 2.4.99.28]
  ftsW (HH195_07490): putative lipid II flippase FtsW [K03588; EC 2.4.99.28]
  HH195_05230: stage V sporulation protein D [K08384]
  HH195_07510: stage V sporulation protein D [K08384]
  HH195_07515: stage V sporulation protein D [K08384]
  HH195_00855: penicillin-binding protein 2 [K05364]
  HH195_00865: penicillin-binding protein [K05364]
  HH195_07230: D-alanyl-D-alanine carboxypeptidase [K07258; EC 3.4.16.4]
  HH195_07255: D-alanyl-D-alanine carboxypeptidase [K07258; EC 3.4.16.4]
  HH195_02810: M15 family metallopeptidase [K07260; EC 3.4.17.14]
  HH195_04270: transglycosylase domain-containing protein [K04478; EC 2.4.99.28]

Name of this pathway: Peptidoglycan biosynthesis - Candidatus Sarcina troglodytae
KEGG pathway sarj00550
Class: Metabolism > Glycan biosynthesis and metabolism

Peptidoglycan is a macromolecule made of long aminosugar strands cross-linked by short peptides. It forms the cell wall in bacteria surrounding the cytoplasmic membrane. The glycan strands are typically comprised of repeating N-acetylglucosamine (GlcNAc) and N-acetylmuramic acid (MurNAc) disaccharides. Each MurNAc is linked to a peptide of three to five amino acid residues. Disaccharide subunits are first assembled on the cytoplasmic side of the bacterial membrane on a polyisoprenoid anchor (lipid I and II). Polymerization of disaccharide subunits by transglycosylases and cross-linking of glycan strands by transpeptidases occur on the other side of the membrane. Bacterial cell wall biosynthesis inhibitors form a major class of antibiotics.
